A KEGG organism pathway
Organism: Oleiharenicola sp. Vm1 (Prokaryotes > Bacteria > Verrucomicrobiota > Oleiharenicola)
Derived from the reference map by orthology, which does not show that the pathway is active here.
Only part of this genome's gene assignments is listed here.

Reaction sequence 1 (genes listed for only part of it)
Step 1: Octanoyl-[acp] => [Lipoyl-carrier protein E2]-N6-octanoyl-L-lysine. Reaction R12427.
Step 2: [Lipoyl-carrier protein E2]-N6-octanoyl-L-lysine => Enzyme N6-(dihydrolipoyl)lysine. [Lipoyl-carrier protein E2]-N6-octanoyl-L-lysine + [Fe-S] cluster scaffold protein carrying a [4Fe-4S]2+ cluster + 2 S-Adenosyl-L-methionine + 2 Reduced [2Fe-2S] ferredoxin + 8 H+ <=> Enzyme N6-(dihydrolipoyl)lysine + [Fe-S] cluster scaffold protein + 2 Hydrogen sulfide + 4 Fe2+ + 2 L-Methionine + 2 5'-Deoxyadenosine + 2 Oxidized [2Fe-2S] ferredoxin (R12423, EC 2.8.1.8). Catalysed by lipoyl synthase: lipA (ACMYLB_17850).
Step 3: From the substrate of step 1: Octanoyl-[acp] => [Glycine cleavage system H]-N6-octanoyl-L-lysine. Reaction R12428.
Step 4: [Glycine cleavage system H]-N6-octanoyl-L-lysine => Dihydrolipoylprotein. [Glycine cleavage system H]-N6-octanoyl-L-lysine + [Fe-S] cluster scaffold protein carrying a [4Fe-4S]2+ cluster + 2 S-Adenosyl-L-methionine + 2 Reduced [2Fe-2S] ferredoxin + 8 H+ <=> Dihydrolipoylprotein + [Fe-S] cluster scaffold protein + 2 Hydrogen sulfide + 4 Fe2+ + 2 L-Methionine + 2 5'-Deoxyadenosine + 2 Oxidized [2Fe-2S] ferredoxin (R12424, EC 2.8.1.8). Catalysed by lipoyl synthase: lipA.

Further reactions
  Pyruvate + Thiamin diphosphate => 2-(alpha-Hydroxyethyl)thiamine diphosphate. Pyruvate + Thiamin diphosphate <=> 2-(alpha-Hydroxyethyl)thiamine diphosphate + CO2 (R00014, EC 1.2.4.1). Catalysed by pyruvate dehydrogenase E1 component subunit alpha: pdhA (ACMYLB_15000).
  2-(alpha-Hydroxyethyl)thiamine diphosphate + Enzyme N6-(lipoyl)lysine <=> [Dihydrolipoyllysine-residue acetyltransferase] S-acetyldihydrolipoyllysine + Thiamin diphosphate (R03270, EC 1.2.4.1). Catalysed by pyruvate dehydrogenase E1 component subunit alpha: pdhA.
  [Protein]-S8-aminomethyldihydrolipoyllysine + Tetrahydrofolate <=> Dihydrolipoylprotein + 5,10-Methylenetetrahydrofolate + Ammonia (R04125, EC 2.1.2.10). Catalysed by glycine cleavage system T protein (aminomethyltransferase): gcvT (ACMYLB_14605).
  Links Thiamin diphosphate + 3-Methyl-2-oxobutanoic acid and 2-Methyl-1-hydroxypropyl-ThPP. 3-Methyl-2-oxobutanoic acid + Thiamin diphosphate <=> 2-Methyl-1-hydroxypropyl-ThPP + CO2 (R07599, EC 1.2.4.4). Catalysed by 2-oxoisovalerate dehydrogenase E1 component: ACMYLB_04020, ACMYLB_15305.
  Links 2-Methyl-1-hydroxypropyl-ThPP + Enzyme N6-(lipoyl)lysine and Thiamin diphosphate + [Dihydrolipoyllysine-residue (2-methylpropanoyl)transferase] S-(2-methylpropanoyl)dihydrolipoyllysine. 2-Methyl-1-hydroxypropyl-ThPP + Enzyme N6-(lipoyl)lysine <=> [Dihydrolipoyllysine-residue (2-methylpropanoyl)transferase] S-(2-methylpropanoyl)dihydrolipoyllysine + Thiamin diphosphate (R07600, EC 1.2.4.4). Catalysed by 2-oxoisovalerate dehydrogenase E1 component: ACMYLB_04020, ACMYLB_15305.
  Links Thiamin diphosphate + 4-Methyl-2-oxopentanoate and 3-Methyl-1-hydroxybutyl-ThPP. 4-Methyl-2-oxopentanoate + Thiamin diphosphate <=> 3-Methyl-1-hydroxybutyl-ThPP + CO2 (R07601, EC 1.2.4.4). Catalysed by 2-oxoisovalerate dehydrogenase E1 component: ACMYLB_04020, ACMYLB_15305.
  Links 3-Methyl-1-hydroxybutyl-ThPP + Enzyme N6-(lipoyl)lysine and Thiamin diphosphate + [Dihydrolipoyllysine-residue (2-methylpropanoyl)transferase] S-(3-methylbutanoyl)dihydrolipoyllysine. 3-Methyl-1-hydroxybutyl-ThPP + Enzyme N6-(lipoyl)lysine <=> [Dihydrolipoyllysine-residue (2-methylpropanoyl)transferase] S-(3-methylbutanoyl)dihydrolipoyllysine + Thiamin diphosphate (R07602, EC 1.2.4.4). Catalysed by 2-oxoisovalerate dehydrogenase E1 component: ACMYLB_04020, ACMYLB_15305.
  Links Thiamin diphosphate + (S)-3-Methyl-2-oxopentanoic acid and 2-Methyl-1-hydroxybutyl-ThPP. (S)-3-Methyl-2-oxopentanoic acid + Thiamin diphosphate <=> 2-Methyl-1-hydroxybutyl-ThPP + CO2 (R07603, EC 1.2.4.4). Catalysed by 2-oxoisovalerate dehydrogenase E1 component: ACMYLB_04020, ACMYLB_15305.
  Links 2-Methyl-1-hydroxybutyl-ThPP + Enzyme N6-(lipoyl)lysine and Thiamin diphosphate + [Dihydrolipoyllysine-residue (2-methylpropanoyl)transferase] S-(2-methylbutanoyl)dihydrolipoyllysine. 2-Methyl-1-hydroxybutyl-ThPP + Enzyme N6-(lipoyl)lysine <=> [Dihydrolipoyllysine-residue (2-methylpropanoyl)transferase] S-(2-methylbutanoyl)dihydrolipoyllysine + Thiamin diphosphate (R07604, EC 1.2.4.4). Catalysed by 2-oxoisovalerate dehydrogenase E1 component: ACMYLB_04020, ACMYLB_15305.
  [Dihydrolipoyllysine-residue succinyltransferase] S-glutaryldihydrolipoyllysine => Enzyme N6-(dihydrolipoyl)lysine + Glutaryl-CoA. Glutaryl-CoA + Enzyme N6-(dihydrolipoyl)lysine <=> CoA + [Dihydrolipoyllysine-residue succinyltransferase] S-glutaryldihydrolipoyllysine (R02571, EC 2.3.1.61). Catalysed by 2-oxoglutarate dehydrogenase E2 component (dihydrolipoamide succinyltransferase): odhB (ACMYLB_15250).
  [Dihydrolipoyllysine-residue succinyltransferase] S-succinyldihydrolipoyllysine => Succinyl-CoA + Enzyme N6-(dihydrolipoyl)lysine. Succinyl-CoA + Enzyme N6-(dihydrolipoyl)lysine <=> CoA + [Dihydrolipoyllysine-residue succinyltransferase] S-succinyldihydrolipoyllysine (R02570, EC 2.3.1.61). Catalysed by 2-oxoglutarate dehydrogenase E2 component (dihydrolipoamide succinyltransferase): odhB.

Other genes on the map
  gcvH (ACMYLB_14600): glycine cleavage system H protein [K02437]

This pathway is Lipoic acid metabolism - Oleiharenicola sp. Vm1.
KEGG pathway olv00785
Class: Metabolism > Metabolism of cofactors and vitamins

Modules complete in this genome
  Pyruvate oxidation, pyruvate => acetyl-CoA (M00307)
  Lipoic acid biosynthesis, plants and bacteria, octanoyl-ACP => dihydrolipoyl-E2/H (M00881)
